Metabolic network rhea_NEIG1 of Neisseria gonorrhoeae (strain ATCC 700825 / FA 1090): one group of reactions.

- histidinol dehydrogenase: L-histidine + 2 NADH + 3 H(+) <=> L-histidinol + 2 NAD(+) + H2O [generic compartment 1]. Genes: NGO1240
- homoserine dehydrogenase: NADH + H(+) + L-aspartate 4-semialdehyde <=> NAD(+) + L-homoserine [generic compartment 1]. Genes: NGO_0779
- shikimate dehydrogenase (NADP(+)): NADP(+) + shikimate <=> NADPH + H(+) + 3-dehydroshikimate [generic compartment 1]. Genes: NGO1602
- 3-isopropylmalate dehydrogenase: NADH + CO2 + 4-methyl-2-oxopentanoate <=> NAD(+) + (2R,3S)-3-isopropylmalate [generic compartment 1]. Genes: NGO0674
- ketol-acid reductoisomerase (NADP(+)): (2R,3R)-2,3-dihydroxy-3-methylpentanoate + NADP(+) <=> NADPH + H(+) + (S)-2-ethyl-2-hydroxy-3-oxobutanoate [generic compartment 1]. Genes: NGO1233
- 1-deoxy-D-xylulose-5-phosphate reductoisomerase: NADP(+) + 2-C-methyl-D-erythritol 4-phosphate <=> NADPH + H(+) + 1-deoxy-D-xylulose 5-phosphate [generic compartment 1]. Genes: NGO1799
- malate dehydrogenase (quinone): (S)-malate + a quinone <=> oxaloacetate + a quinol [generic compartment 1]. Genes: NGO1980
- ketol-acid reductoisomerase (NADP(+)): (2S)-2-acetolactate + NADPH + H(+) <=> NADP(+) + (2R)-2,3-dihydroxy-3-methylbutanoate [generic compartment 1]. Genes: NGO1233
- diacetyl reductase [(S)-acetoin forming]: (S)-acetoin + NAD(+) <=> NADH + diacetyl + H(+) [generic compartment 1]. Genes: NGO_0186
- (R,R)-butanediol dehydrogenase: NADH + H(+) + (R)-acetoin <=> NAD(+) + (R,R)-butane-2,3-diol [generic compartment 1]. Genes: NGO_0186
- glycerol-3-phosphate dehydrogenase [NAD(P)(+)]: NADH + H(+) + dihydroxyacetone phosphate <=> NAD(+) + sn-glycerol 3-phosphate [generic compartment 1]. Genes: NGO2021
- glycerol-3-phosphate dehydrogenase [NAD(P)(+)]: NADP(+) + sn-glycerol 3-phosphate <=> NADPH + H(+) + dihydroxyacetone phosphate [generic compartment 1]. Genes: NGO2021

Group: Oxidoreductases: acting on the CH-OH group of donors (EC 1.1)
